Organism: Stappia taiwanensis. Proteins placed by automatic annotation (unreviewed entries).

Sub-pathway: heme O from protoheme
Step 1 of 1: heme o synthase (EC 2.5.1.141). Genes: ctaB (H1W37_10120, A0A838XL07)
  heme b + (2E,6E)-farnesyl diphosphate + H2O = Fe(II)-heme o + diphosphate [RHEA:28070]

Pathway: heme O biosynthesis (porphyrin-containing compound metabolism) in Stappia taiwanensis.
